One subsystem of EMBL GEMs Thalassobaculum salexigens DSM 19539, a genome-scale metabolic model of Thalassobaculum salexigens DSM 19539: 10 reactions and 13 genes.
The model file names no subsystems; reactions are grouped by the subsystem or pathway that their identifiers have in BiGG, VMH, KEGG or MetaCyc, so a group may be only a fragment of its pathway.

1. Alanine racemase, EC 5.1.1.1
   L-Alanine ⇌ D-Alanine  (cytosol)
   Genes: WP_028792627.1

2. D-Amino acid dehydrogenase, EC 1.4.99.1
   D-Alanine + Flavin adenine dinucleotide oxidized + H2O → Flavin adenine dinucleotide reduced + Ammonium + Pyruvate  (cytosol)
   Genes: WP_051243752.1

3. L-alanine transaminase, EC 2.6.1.2
   2-Oxoglutarate + L-Alanine ⇌ L-Glutamate + Pyruvate  (cytosol)
   Genes: WP_028794677.1

4. Aspartate transaminase, EC 2.6.1.1
   2-Oxoglutarate + L-Aspartate ⇌ L-Glutamate + Oxaloacetate  (cytosol)
   Genes: WP_028793259.1 or WP_028793848.1 or WP_038013399.1 or WP_038014136.1 or WP_051245087.1

5. E L-alanine-alpha-keto acid aminotransferase, EC 2.6.1.12
   L-Alanine + Oxaloacetate ⇌ L-Aspartate + Pyruvate  (cytosol)
   Genes: WP_084618761.1

6. Asparagine synthase (glutamine-hydrolysing), EC 6.3.5.4
   L-Aspartate + ATP + L-Glutamine + H2O → AMP + L-Asparagine + L-Glutamate + H+ + Diphosphate  (cytosol)
   Genes: WP_028794514.1

7. L-asparaginase, EC 3.5.1.38
   L-Asparagine + H2O → L-Aspartate + Ammonium  (cytosol)
   Genes: WP_028792786.1 or WP_028795567.1

8. Asparagine synthetase, EC 6.3.1.1
   L-Aspartate + ATP + Ammonium → AMP + L-Asparagine + H+ + Diphosphate  (cytosol)
   Genes: WP_028795567.1

9. L-aspartate oxidase, EC 1.4.3.2
   L-Aspartate + H2O + O2 → Hydrogen peroxide + Ammonium + Oxaloacetate  (cytosol)
   Genes: WP_028795791.1

10. L-asparaginase, EC 3.5.1.38
   L-Asparagine + H2O → L-Aspartate + Ammonium  (periplasm)
   Genes: WP_028792786.1

Genes: WP_028792627.1, WP_028794677.1, WP_028792786.1, WP_028795567.1, WP_028794514.1, WP_028795791.1, WP_028793259.1, WP_028793848.1, WP_038013399.1, WP_038014136.1, WP_051245087.1, WP_084618761.1, WP_051243752.1

Subsystem: Alanine and Aspartate Metabolism